AGORA2 Salmonella enterica subsp enterica serovar Agona str 01 O 05: Reactions with no subsystem
Organism: Salmonella enterica subsp enterica serovar Agona str 01 O 05
27 reactions and 24 genes.

1. ATP synthase (four protons for one ATP), periplasmatic
   ADP [cytosol] + 4 H+ [periplasm] + phosphate [cytosol] → ATP [cytosol] + H2O [cytosol] + 3 H+ [cytosol]

2. cytochrome oxidase bd (ubiquinol-8: 2 protons), periplasmatic
   2 H+ [cytosol] + 0.5 O2 [cytosol] + Ubiquinol-8 [cytosol] → H2O [cytosol] + 2 H+ [periplasm] + Ubiquinone-8 [cytosol]

3. formate dehydrogenase (quinone-8: 2 protons), periplasmatic
   Formate [cytosol] + 3 H+ [cytosol] + Ubiquinone-8 [cytosol] → CO2 [cytosol] + 2 H+ [periplasm] + Ubiquinol-8 [cytosol]

4. Fe2 NAD oxidoreductase
   2 Fe2+ + H+ + NAD+ ⇌ 2 Fe3+ + NADH  (cytosol)
   Genes: SA01_RS22825
   MetaNetX MNXR7459

5. bio1
   0.0079397 10-Formyltetrahydrofolate + 0.0079397 2-Demethylmenaquinone 8 + 0.0079397 5-Methyltetrahydrofolate + 0.0079397 acyl carrier protein + 0.0018061 Peptidoglycan polymer (n subunits) + 0.0079397 Adenosylcobalamin + 0.26756 L-alanine + 0.0079397 S-Adenosyl-L-methionine + 0.1934 L-arginine + 0.14833 L-asparagine + 0.14833 L-aspartate + 41.2914 ATP + 0.0079397 calcium(2+) + 0.0079397 Chloride + 0.0085871 cardiolipin (tetraoctadecanoyl, n-C18:0) + 0.0085871 cardiolipin (14-methyl-hexadecanoyl, anteiso-C17) + 0.0085871 cardiolipin (15-methyl-hexadecanoyl, iso-C17) + 0.0079397 CoA + 0.0079397 Co2+ + 0.025039 core oligosaccharide lipid A + 0.026124 CTP + 0.0079397 Cu2+ + 0.056954 L-cysteine + 0.012872 dATP + 0.014001 dCTP + 0.014001 dGTP + DNA replication + 0.02504 dTDP-L-rhamnose + 0.012872 dTTP + 0.0079397 FAD + 0.0079397 Fe2+ + 0.0079397 Fe3+ + 0.261 L-glutamine + 0.261 L-glutamate + 0.40933 Glycine + 0.0079397 Reduced glutathione + 0.042403 GTP + 41.257 H+ + 0.081948 L-histidine + 0.27043 L-isoleucine + 0.0079397 potassium + 0.02504 KDO(2)-lipid IV(A) with laurate + 0.34746 L-leucine + 0.3237 L-lysine + 0.1135 L-methionine + 0.0079397 magnesium + 0.0079397 Mn2+ + 0.0079397 Menaquinone 8 + 0.0079397 NAD+ + 0.0079397 NADP+ + 0.0085871 phosphatidylethanolamine (dioctadecanoyl, n-C18:0) + 0.0085871 Phosphatidylethanolamine (14-methyl-hexadecanoyl, anteiso-C17) + 0.0085871 Phosphatidylethanolamine (15-methyl-hexadecanoyl, iso-C17) + 0.0085871 Phosphatidylglycerol (dioctadecanoyl, n-C18:0) + 0.0085871 Phosphatidylglycerol (14-methyl-hexadecanoyl, anteiso-C17) + 0.0085871 Phosphatidylglycerol (15-methyl-hexadecanoyl, iso-C17) + 0.17619 L-phenylalanine + 0.0079397 Protoheme + 0.16103 L-proline + Protein biosynthesis + 0.0079397 Putrescine + 0.0079397 Pyridoxal 5-phosphate + 0.0079397 Ubiquinone-8 + 0.0079397 Riboflavin + RNA transcription + 0.21675 L-serine + 0.0079397 Siroheme + 0.0079397 sulfate + 0.0079397 Spermidine + 0.0079397 5,6,7,8-Tetrahydrofolate + 0.0079397 Thiamine diphosphate + 0.18684 L-threonine + 0.054496 L-tryptophan + 0.11104 L-tyrosine + 0.0018061 Undecaprenyl diphosphate + 0.028225 UTP + 0.30772 L-valine + 0.0079397 Zinc → 0.0072242 Peptidoglycan polymer (n-1 subunits) + 41.257 ADP + 0.0079397 apoprotein + Produced biomass + 0.0079397 Cobinamide + 0.0079397 5,6-Dimethylbenzimidazole + 45.354 H2O + 41.2491 phosphate + 0.18489 Diphosphate  (cytosol)

6. flavin reductase (NAD), EC 1.5.1.36, 1.5.1.41
   H+ + NADH + Riboflavin → NAD+ + Reduced riboflavin  (cytosol)
   Genes: SA01_RS16015
   MetaNetX MNXR82867

7. frdo, EC 1.18.1.2
   Reduced ferredoxin + NADP+ → Oxidized ferredoxin + H+ + NADPH  (cytosol)
   Genes: SA01_RS21425 or WP_000796301.1

8. hydrogenase (ubiquinone-8: 2 protons), periplasmatic
   Hydrogen [cytosol] + 2 H+ [cytosol] + Ubiquinone-8 [cytosol] → 2 H+ [periplasm] + Ubiquinol-8 [cytosol]

9. NADH dehydrogenase (ubiquinone-8 ), EC 1.6.5.3
   H+ + NADH + Ubiquinone-8 → NAD+ + Ubiquinol-8  (cytosol)
   Genes: WP_000211053.1 or SA01_RS19895
   MetaNetX MNXR83430

10. NADH dehydrogenase (ubiquinone-8 & 3.5 protons), periplasmatic
   4.5 H+ [cytosol] + NADH [cytosol] + Ubiquinone-8 [cytosol] → 3.5 H+ [periplasm] + NAD+ [cytosol] + Ubiquinol-8 [cytosol]

11. Nitrate reductase (Ubiquinol-8), periplasmatic
   2 H+ [cytosol] + Nitrate [cytosol] + Ubiquinol-8 [cytosol] → H2O [cytosol] + 2 H+ [periplasm] + Nitrite [cytosol] + Ubiquinone-8 [cytosol]

12. nitrite Reductase (NADH), EC 1.7.1.15
   5 H+ + 3 NADH + Nitrite → 2 H2O + 3 NAD+ + Ammonium  (cytosol)
   Genes: unknown gene and SA01_RS12555 and SA01_RS12560
   MetaNetX MNXR83471

13. Nitrite reductase (NADP), EC 1.7.1.4
   5 H+ + 3 NADPH + Nitrite → 2 H2O + 3 NADP+ + Ammonium  (cytosol)
   Genes: SA01_RS12555 or SA01_RS12560
   MetaNetX MNXR83472

14. Cytochrome c nitrite reductase, EC 1.7.2.2
   6 Ferricytochrome c + 2 H2O + Ammonium ⇌ 6 Ferrocytochrome C + 8 H+ + Nitrite  (cytosol)
   Genes: SA01_RS24125
   MetaNetX MNXR93873

15. sn-glycerol 3-phosphate:quinone oxidoreductase
   Glycerol 3-phosphate + Chinone ⇌ Dihydroxyacetone phosphate + Hydroquinone  (cytosol)
   Genes: WP_000448178.1

16. cytochrome oxidase bd (menaquinol-8: 2 protons), periplasmatic
   2 H+ [cytosol] + Menaquinol 8 [cytosol] + 0.5 O2 [cytosol] → H2O [cytosol] + 2 H+ [periplasm] + Menaquinone 8 [cytosol]

17. Hydrogenase (menaquinone8: 2 protons), periplasmatic
   Hydrogen [cytosol] + 2 H+ [cytosol] + Menaquinone 8 [cytosol] → 2 H+ [periplasm] + Menaquinol 8 [cytosol]

18. Dimethyl sulfoxide reductase (Menaquinol 8), EC 1.8.5.3
   Dimethyl sulfoxide + Menaquinol 8 → Dimethyl sulfide + H2O + Menaquinone 8  (cytosol)
   Genes: (SA01_RS18815 or SA01_RS11435 or SA01_RS11850) and (SA01_RS11425 or SA01_RS11840 or SA01_RS26605) and (SA01_RS11430 or SA01_RS11845)
   MetaNetX MNXR26703

19. NADH dehydrogenase (menaquinone-8 & 0 protons), EC 1.6.5.3
   H+ + Menaquinone 8 + NADH → Menaquinol 8 + NAD+  (cytosol)
   Genes: WP_000211053.1 or SA01_RS19895
   MetaNetX MNXR83428

20. Nitrate reductase (Menaquinol-8), periplasmatic
   2 H+ [cytosol] + Menaquinol 8 [cytosol] + Nitrate [cytosol] → H2O [cytosol] + 2 H+ [periplasm] + Menaquinone 8 [cytosol] + Nitrite [cytosol]

21. Trimethylamine N-oxide reductase (menaquinol 8), EC 1.6.6.9
   H+ + Menaquinol 8 + Trimethylamine N-oxide → H2O + Menaquinone 8 + trimethylamine  (cytosol)
   Genes: (SA01_RS18815 or SA01_RS11435 or SA01_RS11850) and (SA01_RS11840 or SA01_RS26605 or SA01_RS11425) and (SA01_RS11845 or SA01_RS11430)
   MetaNetX MNXR26708

22. Trimethylamine N-oxide reductase menaquinol 8 (extracellular) irreversible, periplasmatic
   H+ [periplasm] + Menaquinol 8 [cytosol] + Trimethylamine N-oxide [periplasm] → H2O [periplasm] + Menaquinone 8 [cytosol] + trimethylamine [periplasm]

23. Trimethylamine N-oxide reductase demethylmenaquinol 8 (extracellular), periplasmatic
   2-Demethylmenaquinol 8 [cytosol] + H+ [periplasm] + Trimethylamine N-oxide [periplasm] ⇌ 2-Demethylmenaquinone 8 [cytosol] + H2O [periplasm] + trimethylamine [periplasm]

24. Hydrogenase (Demethylmenaquinone-8: 2 protons), EC 1.12.99.6
   2-Demethylmenaquinone 8 + Hydrogen → 2-Demethylmenaquinol 8  (cytosol)
   Genes: (SA01_RS14385 or SA01_RS23835 or SA01_RS18150) and (SA01_RS23850 or SA01_RS14390 or SA01_RS18145)
   MetaNetX MNXR69268

25. Dimethyl sulfoxide reductase (Demethylmenaquinol 8), EC 1.8.5.3
   2-Demethylmenaquinol 8 + Dimethyl sulfoxide → 2-Demethylmenaquinone 8 + Dimethyl sulfide + H2O  (cytosol)
   Genes: (SA01_RS11840 or SA01_RS26605 or SA01_RS11425) and (SA01_RS11430 or SA01_RS11845) and (SA01_RS18815 or SA01_RS11435 or SA01_RS11850)
   MetaNetX MNXR26772

26. NADH dehydrogenase (demethylmenaquinone-8 & 0 protons), EC 1.6.5.3
   2-Demethylmenaquinone 8 + H+ + NADH → 2-Demethylmenaquinol 8 + NAD+  (cytosol)
   Genes: WP_000211053.1 or SA01_RS19895
   MetaNetX MNXR26765

27. Trimethylamine N-oxide reductase (demethylmenaquinol 8), EC 1.6.6.9
   2-Demethylmenaquinol 8 + H+ + Trimethylamine N-oxide → 2-Demethylmenaquinone 8 + H2O + trimethylamine  (cytosol)
   Genes: (SA01_RS11435 or SA01_RS18815 or SA01_RS11850) and (SA01_RS11430 or SA01_RS11845) and (SA01_RS11425 or SA01_RS11840 or SA01_RS26605)
   MetaNetX MNXR26771